Organism: Anoxybacillus tengchongensis. Proteins placed by automatic annotation (unreviewed entries).

Sub-pathway: 5-aminolevulinate from L-glutamyl-tRNA(Glu)
Step 1 of 2: glutamyl-tRNA reductase (EC 1.2.1.70). Genes: hemA (HNQ82_002285, A0A7W9YTP1)
  (S)-4-amino-5-oxopentanoate + tRNA(Glu) + NADP(+) = L-glutamyl-tRNA(Glu) + NADPH + H(+) [RHEA:12344]
Step 2 of 2: glutamate-1-semialdehyde 2,1-aminomutase (EC 5.4.3.8). Genes: hemL (HNQ82_001928, A0A7W9YRW8), hemL (HNQ82_002280, A0A7W9YUL6)
  (S)-4-amino-5-oxopentanoate = 5-aminolevulinate [RHEA:14265]

Sub-pathway: coproporphyrinogen-III from 5-aminolevulinate
Step 1 of 4: porphobilinogen synthase (EC 4.2.1.24). Genes: HNQ82_002281 (A0A7W9YSB4)
  2 5-aminolevulinate = porphobilinogen + 2 H2O + H(+) [RHEA:24064]
Step 3 of 4: uroporphyrinogen-III synthase (EC 4.2.1.75). Genes: HNQ82_002282 (A0A7W9YS98)
  hydroxymethylbilane = uroporphyrinogen III + H2O [RHEA:18965]
Step 4 of 4: uroporphyrinogen decarboxylase (EC 4.1.1.37). Genes: hemE (HNQ82_001434, A0A7W9YQT4)
  uroporphyrinogen III + 4 H(+) = coproporphyrinogen III + 4 CO2 [RHEA:19865]

Pathway: protoporphyrin-IX biosynthesis (porphyrin-containing compound metabolism) in Anoxybacillus tengchongensis.
